Glycine and Serine Metabolism in Streptomyces leeuwenhoekii C34 DSM 42122 NRRL B 24963
Subsystem of EMBL GEMs Streptomyces leeuwenhoekii C34 DSM 42122 NRRL B 24963, a genome-scale metabolic model of Streptomyces leeuwenhoekii C34 DSM 42122 NRRL B 24963. It holds 10 reactions and 15 genes.
The model file names no subsystems; reactions are grouped by the subsystem or pathway that their identifiers have in BiGG, VMH, KEGG or MetaCyc, so a group may be only a fragment of its pathway.

- NADP+ + D-Serine <-> 2-Aminomalonate semialdehyde + H+ + NADPH in the cytosol. D-serine dehydrogenase, encoded by WP_029385548.1.
- NADP+ + L-Serine <-> 2-Aminomalonate semialdehyde + H+ + NADPH in the cytosol. L-serine dehydrogenase (EC 1.1.1.276), encoded by WP_029385548.1.
- ATP + (R)-Glycerate -> D-Glycerate 2-phosphate + ADP + H+ in the cytosol. Glycerate kinase (EC 2.7.1.31), encoded by WP_029382686.1.
- 3-Phospho-D-glycerate + NAD+ -> 3-Phosphohydroxypyruvate + H+ + NADH in the cytosol. Phosphoglycerate dehydrogenase (EC 1.1.1.95), encoded by WP_029385370.1.
- 3-Phosphohydroxypyruvate + L-Glutamate -> 2-Oxoglutarate + O-Phospho-L-serine in the cytosol. Phosphoserine transaminase (EC 2.6.1.52), encoded by WP_029382066.1.
- H2O + O-Phospho-L-serine -> Phosphate + L-Serine in the cytosol. Phosphoserine phosphatase (L-serine) (EC 3.1.3.3), encoded by WP_029385384.1 or WP_047122529.1 or WP_049976911.1.
- L-Serine + 5,6,7,8-Tetrahydrofolate <-> Glycine + H2O + 5,10-Methylenetetrahydrofolate in the cytosol. Glycine hydroxymethyltransferase, reversible (EC 2.1.2.1), encoded by WP_029381239.1 or WP_029382000.1 or WP_029383396.1.
- Acetyl-CoA + Glycine <-> L-2-Amino-3-oxobutanoate + CoA in the cytosol. Glycine C-acetyltransferase (EC 2.3.1.37), encoded by WP_029382877.1.
- L-Serine -> Ammonium + Pyruvate in the cytosol. L-serine deaminase (EC 4.3.1.19), encoded by WP_029381981.1 or WP_029382001.1 or WP_029387581.1.
- NAD+ + L-Threonine -> L-2-Amino-3-oxobutanoate + H+ + NADH in the cytosol. L-threonine dehydrogenase (EC 1.1.1.103), encoded by WP_029382878.1.

Genes: WP_029385548.1, WP_029381239.1, WP_029382000.1, WP_029383396.1, WP_029382877.1, WP_029382686.1, WP_029385370.1, WP_029382066.1, WP_029385384.1, WP_047122529.1, WP_049976911.1, WP_029381981.1, WP_029382001.1, WP_029387581.1, WP_029382878.1